# Lysine biosynthesis - Proteus columbae
KEGG pathway pcol00300
Organism: Proteus columbae (Prokaryotes > Bacteria > Enterobacteria > Proteus)
The steps and any description are KEGG's general ones. This genome's genes are matched to them by orthology.
Only part of this genome's gene assignments is listed here.
Class: Metabolism > Amino acid metabolism

## Lysine biosynthesis, succinyl-DAP pathway, aspartate => lysine (module M00016, complete in this genome)
1. L-Aspartate => 4-Phospho-L-aspartate. ATP + L-Aspartate <=> ADP + 4-Phospho-L-aspartate (R00480, EC 2.7.2.4). Catalysed by aspartate kinase: lysC (F1325_17275); bifunctional aspartokinase / homoserine dehydrogenase 1: thrA (F1325_02945); bifunctional aspartokinase / homoserine dehydrogenase 2: F1325_00450.
2. 4-Phospho-L-aspartate => L-Aspartate 4-semialdehyde. L-Aspartate 4-semialdehyde + Orthophosphate + NADP+ <=> 4-Phospho-L-aspartate + NADPH + H+ (R02291, EC 1.2.1.11). Catalysed by aspartate-semialdehyde dehydrogenase: asd (F1325_00035).
3. L-Aspartate 4-semialdehyde => (2S,4S)-4-Hydroxy-2,3,4,5-tetrahydrodipicolinate. L-Aspartate 4-semialdehyde + Pyruvate <=> (2S,4S)-4-Hydroxy-2,3,4,5-tetrahydrodipicolinate + H2O (R10147, EC 4.3.3.7). Catalysed by 4-hydroxy-tetrahydrodipicolinate synthase: dapA (F1325_11020), F1325_18140.
4. (2S,4S)-4-Hydroxy-2,3,4,5-tetrahydrodipicolinate => 2,3,4,5-Tetrahydrodipicolinate. 2,3,4,5-Tetrahydrodipicolinate + NAD+ + H2O <=> (2S,4S)-4-Hydroxy-2,3,4,5-tetrahydrodipicolinate + NADH + H+ (R04198, EC 1.17.1.8). Catalysed by 4-hydroxy-tetrahydrodipicolinate reductase: dapB (F1325_03060). Alternatively: 2,3,4,5-Tetrahydrodipicolinate + NADP+ + H2O <=> (2S,4S)-4-Hydroxy-2,3,4,5-tetrahydrodipicolinate + NADPH + H+ (R04199, EC 1.17.1.8). Catalysed by 4-hydroxy-tetrahydrodipicolinate reductase: dapB.
5. 2,3,4,5-Tetrahydrodipicolinate => N-Succinyl-2-L-amino-6-oxoheptanedioate. Succinyl-CoA + 2,3,4,5-Tetrahydrodipicolinate + H2O <=> CoA + N-Succinyl-2-L-amino-6-oxoheptanedioate (R04365, EC 2.3.1.117). Catalysed by 2,3,4,5-tetrahydropyridine-2,6-dicarboxylate N-succinyltransferase: dapD (F1325_14880).
6. N-Succinyl-2-L-amino-6-oxoheptanedioate <=> N-Succinyl-LL-2,6-diaminoheptanedioate. N-Succinyl-LL-2,6-diaminoheptanedioate + 2-Oxoglutarate <=> N-Succinyl-2-L-amino-6-oxoheptanedioate + L-Glutamate (R04475, EC 2.6.1.17). Catalysed by acetylornithine/N-succinyldiaminopimelate aminotransferase: F1325_17620.
7. N-Succinyl-LL-2,6-diaminoheptanedioate => LL-2,6-Diaminoheptanedioate. N-Succinyl-LL-2,6-diaminoheptanedioate + H2O <=> Succinate + LL-2,6-Diaminoheptanedioate (R02734, EC 3.5.1.18). Catalysed by succinyl-diaminopimelate desuccinylase: dapE (F1325_10960).
8. LL-2,6-Diaminoheptanedioate <=> meso-2,6-Diaminoheptanedioate (R02735, EC 5.1.1.7). Catalysed by diaminopimelate epimerase: dapF (F1325_01080).
9. meso-2,6-Diaminoheptanedioate => L-Lysine. meso-2,6-Diaminoheptanedioate <=> L-Lysine + CO2 (R00451, EC 4.1.1.20). Catalysed by diaminopimelate decarboxylase: lysA (F1325_04485).

## Further reactions
* L-2-Amino-6-oxoheptanedioate <=> meso-2,6-Diaminoheptanedioate. meso-2,6-Diaminoheptanedioate + NADP+ + H2O <=> L-2-Amino-6-oxoheptanedioate + Ammonia + NADPH + H+ (R02755, EC 1.4.1.16). Catalysed by diaminopimelate dehydrogenase: F1325_03720.
* meso-2,6-Diaminoheptanedioate => UDP-N-acetylmuramoyl-L-alanyl-gamma-D-glutamyl-meso-2,6-diaminopimelate. ATP + UDP-N-acetylmuramoyl-L-alanyl-D-glutamate + meso-2,6-Diaminoheptanedioate <=> ADP + Orthophosphate + UDP-N-acetylmuramoyl-L-alanyl-gamma-D-glutamyl-meso-2,6-diaminopimelate (R02788, EC 6.3.2.13). Catalysed by UDP-N-acetylmuramoyl-L-alanyl-D-glutamate--2,6-diaminopimelate ligase: murE (F1325_13760).
* UDP-N-acetylmuramoyl-L-alanyl-gamma-D-glutamyl-meso-2,6-diaminopimelate => UDP-N-acetylmuramoyl-L-alanyl-D-glutamyl-6-carboxy-L-lysyl-D-alanyl-D-alanine. ATP + UDP-N-acetylmuramoyl-L-alanyl-gamma-D-glutamyl-meso-2,6-diaminopimelate + D-Alanyl-D-alanine <=> ADP + Orthophosphate + UDP-N-acetylmuramoyl-L-alanyl-D-glutamyl-6-carboxy-L-lysyl-D-alanyl-D-alanine (R04617, EC 6.3.2.10). Catalysed by UDP-N-acetylmuramoyl-tripeptide--D-alanyl-D-alanine ligase: murF (F1325_13755).
* L-Homoserine <=> L-Aspartate 4-semialdehyde. L-Homoserine + NAD+ <=> L-Aspartate 4-semialdehyde + NADH + H+ (R01773, EC 1.1.1.3). Catalysed by bifunctional aspartokinase / homoserine dehydrogenase 1: thrA; bifunctional aspartokinase / homoserine dehydrogenase 2: F1325_00450.
* L-Homoserine <=> L-Aspartate 4-semialdehyde. L-Homoserine + NADP+ <=> L-Aspartate 4-semialdehyde + NADPH + H+ (R01775, EC 1.1.1.3). Catalysed by bifunctional aspartokinase / homoserine dehydrogenase 1: thrA; bifunctional aspartokinase / homoserine dehydrogenase 2: F1325_00450.

## Modules complete in this genome
* Lysine biosynthesis, DAP dehydrogenase pathway, aspartate => lysine (M00526)
* Lysine biosynthesis, succinyl-DAP pathway, aspartate => lysine (M00016)
